Organism: Chara braunii
Source: MapMan bin assignment (PLAZA 5.0)

Genes assigned to this bin (1):
- CBR_g259

MapMan bin: Photosynthesis > photophosphorylation > photosystem II > PS-II complex > oxygen-evolving center (OEC) extrinsic components > component OEC23/PsbP
Identifier: 1.1.1.2.2.2
Parent bin: Photosynthesis > photophosphorylation > photosystem II > PS-II complex > oxygen-evolving center (OEC) extrinsic components
